Organism: Rattus norvegicus

Receptors in cell-cell communication lists:
Erbb4 (Receptor tyrosine-protein kinase erbB-4): listed by ConnectomeDB2025; inferred from the human pair; PMID 10348342

Ligand: Nrg4